# Lipid metabolism > glycerolipid biosynthesis > phosphatidate > endoplasmic reticulum phosphatidate biosynthesis > glycerol-3-phosphate acyltransferase (GPAT9)

Organism: Arabidopsis thaliana
Source: MapMan bin assignment (PLAZA 5.0)

Genes assigned to this bin (1):
- GPAT9 (glycerol-3-phosphate acyltransferase 9)

Identifier: 5.2.1.2.3
Parent bin: Lipid metabolism > glycerolipid biosynthesis > phosphatidate > endoplasmic reticulum phosphatidate biosynthesis
